Organism: Marchantia polymorpha
Source: MapMan bin assignment (PLAZA 5.0)

Genes assigned to this bin (1):
- Mapoly0179s0016

MapMan bin: Cell cycle organisation > cytokinesis > endoplasmic reticulum (ER) reorganisation > ER body formation factor (NAIP)
Identifier: 13.4.5.4
Parent bin: Cell cycle organisation > cytokinesis > endoplasmic reticulum (ER) reorganisation
